A KEGG organism pathway
Organism: Diaphorobacter ruginosibacter (Prokaryotes > Bacteria > Betaproteobacteria > Diaphorobacter)
Projected from a reference pathway through KEGG orthologs, so not all of it need apply to this organism.

Reaction sequence 1 (genes listed for only part of it)
1. Catechol => 2-Hydroxymuconate semialdehyde. Catechol + Oxygen <=> 2-Hydroxymuconate semialdehyde (R00816, EC 1.13.11.2). Catalysed by catechol 2,3-dioxygenase: H9K76_11620.
2. 2-Hydroxymuconate semialdehyde => 2-Hydroxymuconate. 2-Hydroxymuconate semialdehyde + NAD+ + H2O <=> 2-Hydroxymuconate + NADH + H+ (R02762, EC 1.2.1.85). Catalysed by aminomuconate-semialdehyde/2-hydroxymuconate-6-semialdehyde dehydrogenase: H9K76_11635, H9K76_22935.
3. 2-Hydroxymuconate <=> gamma-Oxalocrotonate (R03966, EC 5.3.2.6). Catalysed by 4-oxalocrotonate tautomerase: H9K76_11655, H9K76_20395, H9K76_01415.
4. gamma-Oxalocrotonate => 2-Hydroxy-2,4-pentadienoate. gamma-Oxalocrotonate <=> 2-Hydroxy-2,4-pentadienoate + CO2 (R02602, EC 4.1.1.77). Catalysed by 2-oxo-3-hexenedioate decarboxylase: dmpH (H9K76_11650), H9K76_22950.
  Alternative to steps 2-4: 2-Hydroxymuconate semialdehyde => 2-Hydroxy-2,4-pentadienoate. 2-Hydroxy-2,4-pentadienoate + Formate <=> 2-Hydroxymuconate semialdehyde + H2O (R02604, EC 3.7.1.9). Catalysed by 2-hydroxymuconate-semialdehyde hydrolase: H9K76_11640.
5. 2-Hydroxy-2,4-pentadienoate => 4-Hydroxy-2-oxopentanoate. 2-Hydroxy-2,4-pentadienoate + H2O <=> 4-Hydroxy-2-oxopentanoate (R02601, EC 4.2.1.80). Catalysed by 2-keto-4-pentenoate hydratase: H9K76_12425, H9K76_22945, H9K76_23255; 2-oxopent-4-enoate/cis-2-oxohex-4-enoate hydratase: dmpE (H9K76_11645).
6. 4-Hydroxy-2-oxopentanoate => Pyruvate + Acetaldehyde. Acetaldehyde + Pyruvate <=> 4-Hydroxy-2-oxopentanoate (R00750, EC 4.1.3.39). Catalysed by 4-hydroxy 2-oxovalerate aldolase: dmpG (H9K76_21090).
7. Acetaldehyde <=> Acetyl-CoA. Acetaldehyde + CoA + NAD+ <=> Acetyl-CoA + NADH + H+ (R00228, EC 1.2.1.10). Catalysed by acetaldehyde dehydrogenase: H9K76_21085.
8. New starting compound: 4-Methylcatechol => 2-Hydroxy-5-methyl-cis,cis-muconic semialdehyde. 4-Methylcatechol + Oxygen <=> 2-Hydroxy-5-methyl-cis,cis-muconic semialdehyde (R05295, EC 1.13.11.2). Catalysed by catechol 2,3-dioxygenase: H9K76_11620.
9. 2-Hydroxy-5-methyl-cis,cis-muconic semialdehyde => 2-Hydroxy-5-methyl-cis,cis-muconate. 2-Hydroxy-5-methyl-cis,cis-muconic semialdehyde + NAD+ + H2O <=> 2-Hydroxy-5-methyl-cis,cis-muconate + NADH + H+ (R05353, EC 1.2.1.85). Catalysed by aminomuconate-semialdehyde/2-hydroxymuconate-6-semialdehyde dehydrogenase: H9K76_11635, H9K76_22935.
10. 2-Hydroxy-5-methyl-cis,cis-muconate <=> 2-Oxo-5-methyl-cis-muconate (R05389, EC 5.3.2.6). Catalysed by 4-oxalocrotonate tautomerase: H9K76_11655, H9K76_20395, H9K76_01415.
11. 2-Oxo-5-methyl-cis-muconate => 2-Hydroxy-cis-hex-2,4-dienoate. 2-Oxo-5-methyl-cis-muconate <=> 2-Hydroxy-cis-hex-2,4-dienoate + CO2 (R05374, EC 4.1.1.77). Catalysed by 2-oxo-3-hexenedioate decarboxylase: dmpH, H9K76_22950.
  Alternative to steps 9-11: 2-Hydroxy-5-methyl-cis,cis-muconic semialdehyde => 2-Hydroxy-cis-hex-2,4-dienoate. 2-Hydroxy-5-methyl-cis,cis-muconic semialdehyde + H2O <=> Formate + 2-Hydroxy-cis-hex-2,4-dienoate (R05865, EC 3.7.1.9). Catalysed by 2-hydroxymuconate-semialdehyde hydrolase: H9K76_11640.
12. 2-Hydroxy-cis-hex-2,4-dienoate => 4-Hydroxy-2-oxohexanoic acid. 2-Hydroxy-cis-hex-2,4-dienoate + H2O <=> 4-Hydroxy-2-oxohexanoic acid (R05864, EC 4.2.1.132). Catalysed by 2-oxopent-4-enoate/cis-2-oxohex-4-enoate hydratase: dmpE.
13. 4-Hydroxy-2-oxohexanoic acid => Pyruvate + Propanal. Reaction R05298. No gene is listed for this step.
14. Propanal => Propanoyl-CoA. Reaction R09097. No gene is listed for this step.

Reaction sequence 2
1. Catechol => cis,cis-Muconate. Catechol + Oxygen <=> cis,cis-Muconate (R00817, EC 1.13.11.1). Catalysed by catechol 1,2-dioxygenase: H9K76_08330.
2. cis,cis-Muconate <=> (S)-5-Oxo-2,5-dihydrofuran-2-acetate (R06989, EC 5.5.1.1). Catalysed by muconate cycloisomerase: H9K76_23280.
3. (S)-5-Oxo-2,5-dihydrofuran-2-acetate <=> 2-Oxo-2,3-dihydrofuran-5-acetate (R06990, EC 5.3.3.4). Catalysed by muconolactone D-isomerase: catC (H9K76_18990).
4. 2-Oxo-2,3-dihydrofuran-5-acetate => 3-Oxoadipate. 2-Oxo-2,3-dihydrofuran-5-acetate + H2O <=> 3-Oxoadipate (R02991, EC 3.1.1.24). Catalysed by 3-oxoadipate enol-lactonase: pcaD (H9K76_19015).

Reaction sequence 3
1. Benzene => Phenol. Benzene + Oxygen + NADH + H+ <=> Phenol + NAD+ + H2O (R10042, EC 1.14.13.244). Catalysed by phenol/toluene 2-monooxygenase (NADH) P3/A3: H9K76_11600; phenol/toluene 2-monooxygenase (NADH) P1/A1: H9K76_11590; phenol/toluene 2-monooxygenase (NADH) P2/A2: H9K76_11595; phenol/toluene 2-monooxygenase (NADH) P4/A4: H9K76_11605; phenol/toluene 2-monooxygenase (NADH) P5/A5: H9K76_11610; phenol/toluene 2-monooxygenase (NADH) P0/A0: H9K76_11585.
2. Phenol => Catechol. Phenol + Oxygen + NADH + H+ <=> Catechol + NAD+ + H2O (R10043, EC 1.14.13.244). Catalysed by phenol/toluene 2-monooxygenase (NADH) P3/A3: H9K76_11600; phenol/toluene 2-monooxygenase (NADH) P1/A1: H9K76_11590; phenol/toluene 2-monooxygenase (NADH) P2/A2: H9K76_11595; phenol/toluene 2-monooxygenase (NADH) P4/A4: H9K76_11605; phenol/toluene 2-monooxygenase (NADH) P5/A5: H9K76_11610; phenol/toluene 2-monooxygenase (NADH) P0/A0: H9K76_11585.

Further reactions
  Cyclohexane-1-carboxylate => trans-4-Hydroxycyclohexanecarboxylate. Cyclohexane-1-carboxylate + 2 Reduced ferredoxin + Oxygen + 2 H+ <=> trans-4-Hydroxycyclohexanecarboxylate + 2 Oxidized ferredoxin + H2O (R13327, EC 1.14.15.40). Catalysed by ferredoxin, 2Fe-2S: fdx (H9K76_11525).
  3-Oxoadipate => 3-Oxoadipyl-CoA. Succinyl-CoA + 3-Oxoadipate <=> Succinate + 3-Oxoadipyl-CoA (R02990, EC 2.8.3.6). Catalysed by 3-oxoadipate CoA-transferase, alpha subunit: H9K76_19030, H9K76_07925; 3-oxoadipate CoA-transferase, beta subunit: H9K76_19025, H9K76_07920.
  3-Oxoadipyl-CoA => Succinyl-CoA + Acetyl-CoA. Succinyl-CoA + Acetyl-CoA <=> CoA + 3-Oxoadipyl-CoA (R00829, EC 2.3.1.16, 2.3.1.174). Catalysed by acetyl-CoA acyltransferase: H9K76_10065, H9K76_15580, H9K76_02950; 3-oxoadipyl-CoA thiolase: pcaF (H9K76_19020).
  2-Carboxy-2,5-dihydro-5-oxofuran-2-acetate <=> 2-Oxo-2,3-dihydrofuran-5-acetate. 2-Carboxy-2,5-dihydro-5-oxofuran-2-acetate <=> 2-Oxo-2,3-dihydrofuran-5-acetate + CO2 (R03470, EC 4.1.1.44). Catalysed by 4-carboxymuconolactone decarboxylase: H9K76_20715.
  Parapyruvate => Pyruvate. Parapyruvate <=> 2 Pyruvate (R00008, EC 4.1.3.17). Catalysed by 4-hydroxy-4-methyl-2-oxoglutarate aldolase: H9K76_14355, ligK (H9K76_16945).
  4-Hydroxybenzoyl-CoA => 4-Hydroxybenzoate. 4-Hydroxybenzoyl-CoA + H2O <=> 4-Hydroxybenzoate + CoA (R01301, EC 3.1.2.23). Catalysed by 4-hydroxybenzoyl-CoA thioesterase: H9K76_22560.
  Benzoyl-CoA => 2,3-Epoxy-2,3-dihydrobenzoyl-CoA. Benzoyl-CoA + NADPH + H+ + Oxygen <=> 2,3-Epoxy-2,3-dihydrobenzoyl-CoA + NADP+ + H2O (R09555, EC 1.14.13.208). Catalysed by benzoyl-CoA 2,3-epoxidase subunit A: boxA (H9K76_04120); benzoyl-CoA 2,3-epoxidase subunit B: boxB (H9K76_04125).
  2,3-Epoxy-2,3-dihydrobenzoyl-CoA => 3,4-Didehydroadipyl-CoA semialdehyde. 2,3-Epoxy-2,3-dihydrobenzoyl-CoA + 2 H2O <=> 3,4-Didehydroadipyl-CoA semialdehyde + Formate (R09556, EC 4.1.2.44). Catalysed by benzoyl-CoA-dihydrodiol lyase: H9K76_04130.
  3,4-Didehydroadipyl-CoA semialdehyde => 3,4-Didehydroadipyl-CoA. 3,4-Didehydroadipyl-CoA semialdehyde + NADP+ + H2O <=> 3,4-Didehydroadipyl-CoA + NADPH + H+ (R09554, EC 1.2.1.77). Catalysed by 3,4-dehydroadipyl-CoA semialdehyde dehydrogenase: H9K76_04155.
  3-Hydroxypimeloyl-CoA => 3-Oxopimeloyl-CoA. 3-Hydroxypimeloyl-CoA + NAD+ <=> 3-Oxopimeloyl-CoA + NADH + H+ (R05305, EC 1.1.1.35). Catalysed by 3-hydroxyacyl-CoA dehydrogenase / enoyl-CoA hydratase / 3-hydroxybutyryl-CoA epimerase: H9K76_15640; 3-hydroxyacyl-CoA dehydrogenase: H9K76_12760, H9K76_02945, H9K76_07940.
  3-Oxopimeloyl-CoA => Glutaryl-CoA. 3-Oxopimeloyl-CoA + CoA <=> Glutaryl-CoA + Acetyl-CoA (R05586, EC 2.3.1.16). Catalysed by acetyl-CoA acyltransferase: H9K76_10065, H9K76_15580, H9K76_02950.
  Glutaryl-CoA => Crotonoyl-CoA. Glutaryl-CoA + Electron-transferring flavoprotein <=> Crotonoyl-CoA + Reduced electron-transferring flavoprotein + CO2 (R02488, EC 1.3.8.6). Catalysed by glutaryl-CoA dehydrogenase: H9K76_06330.
  Crotonoyl-CoA => (S)-3-Hydroxybutanoyl-CoA. (S)-3-Hydroxybutanoyl-CoA <=> Crotonoyl-CoA + H2O (R03026, EC 4.2.1.17). Catalysed by enoyl-CoA hydratase: H9K76_19375; 3-hydroxyacyl-CoA dehydrogenase / enoyl-CoA hydratase / 3-hydroxybutyryl-CoA epimerase: H9K76_15640.
  (S)-3-Hydroxybutanoyl-CoA => Acetoacetyl-CoA. (S)-3-Hydroxybutanoyl-CoA + NADP+ <=> Acetoacetyl-CoA + NADPH + H+ (R01976, EC 1.1.1.157). Catalysed by 3-hydroxybutyryl-CoA dehydrogenase: H9K76_12610, H9K76_02350.
  Acetoacetyl-CoA => Acetyl-CoA. 2 Acetyl-CoA <=> CoA + Acetoacetyl-CoA (R00238, EC 2.3.1.16, 2.3.1.9). Catalysed by acetyl-CoA C-acetyltransferase: H9K76_10085, H9K76_10670, H9K76_11290, H9K76_12480, H9K76_12755, H9K76_15635, H9K76_20020, H9K76_03425, H9K76_09115; acetyl-CoA acyltransferase: H9K76_10065, H9K76_15580, H9K76_02950.
  Benzoate => Benzoyl-CoA. ATP + Benzoate + CoA <=> AMP + Diphosphate + Benzoyl-CoA (R01422, EC 6.2.1.25). Catalysed by benzoate-CoA ligase: H9K76_04160.
  2-Pyrone-4,6-dicarboxylate => (1E)-4-Oxobut-1-ene-1,2,4-tricarboxylate. 2-Pyrone-4,6-dicarboxylate + H2O <=> (1E)-4-Oxobut-1-ene-1,2,4-tricarboxylate (R04277, EC 3.1.1.57). Catalysed by 2-pyrone-4,6-dicarboxylate lactonase: H9K76_20700.
  (1E)-4-Oxobut-1-ene-1,2,4-tricarboxylate => 4-Carboxy-4-hydroxy-2-oxoadipate. 4-Carboxy-4-hydroxy-2-oxoadipate <=> (1E)-4-Oxobut-1-ene-1,2,4-tricarboxylate + H2O (R04478, EC 4.2.1.83). Catalysed by 4-oxalmesaconate hydratase: H9K76_16950.
  4-Carboxy-4-hydroxy-2-oxoadipate <=> Oxaloacetate + Pyruvate (R00350, EC 4.1.3.17). Catalysed by 4-hydroxy-4-methyl-2-oxoglutarate aldolase: H9K76_14355, ligK.
  3-Sulfocatechol => 2-Hydroxymuconate. 3-Sulfocatechol + Oxygen + H2O <=> 2-Hydroxymuconate + Sulfite (R07795, EC 1.13.11.2). Catalysed by catechol 2,3-dioxygenase: H9K76_11620.

Compounds on the reference map, across all species
Pyruvate; Acetyl-CoA; Oxaloacetate; Acetaldehyde; Catechol; Succinyl-CoA; Phenol; 4-Hydroxybenzoate; Benzoate; 2,3-Dihydroxybenzoate; 3,4-Dihydroxybenzoate; Acetoacetyl-CoA; Benzoyl-CoA; Glutaryl-CoA; Hydroquinone; 3-Hydroxybenzoate; 2-Hydroxy-2,4-pentadienoate; 2,5-Dihydroxybenzoate; 2-Hydroxymuconate semialdehyde; 3-Oxoadipate; Crotonoyl-CoA; Pimeloyl-CoA; (S)-3-Hydroxybutanoyl-CoA; 3-Carboxy-cis,cis-muconate; 2-Carboxy-2,5-dihydro-5-oxofuran-2-acetate; Benzene; Resorcinol; 2-Maleylacetate; 3-Oxoadipyl-CoA; Glutaconyl-1-CoA; cis,cis-Muconate; 2-Hydroxymuconate; 4-Methoxybenzoate; Benzene-1,2,4-triol; 4-Hydroxybenzoyl-CoA; gamma-Oxalocrotonate; 2-Oxo-2,3-dihydrofuran-5-acetate; 4-Hydroxy-2-oxopentanoate; 2-Pyrone-4,6-dicarboxylate; 3-Hydroxy-cis,cis-muconate; 4-Oxocyclohexanecarboxylate; cis-1,2-Dihydrobenzene-1,2-diol; 4-Carboxy-4-hydroxy-2-oxoadipate; (1E,3E)-4-Hydroxybuta-1,3-diene-1,2,4-tricarboxylate; trans-4-Hydroxycyclohexanecarboxylate; (1E)-4-Oxobut-1-ene-1,2,4-tricarboxylate; 3-Carboxy-2-hydroxymuconate semialdehyde; 4-Carboxy-2-hydroxymuconate semialdehyde; 3-Carboxy-2,5-dihydro-5-oxofuran-2-acetate; 2-Hydroxy-2-hydropyrone-4,6-dicarboxylate; Parapyruvate; 4-Methylene-2-oxoglutarate; (1R,6S)-1,6-Dihydroxycyclohexa-2,4-diene-1-carboxylate; Cyclohexa-1,5-diene-1-carbonyl-CoA; 2-Aminobenzenesulfonate; 3-Sulfocatechol; 3-Hydroxypimeloyl-CoA; 3-Oxopimeloyl-CoA; 6-Carboxyhex-2-enoyl-CoA; 6-Hydroxycyclohex-1-ene-1-carbonyl-CoA; Cyclohexa-2,5-diene-1-carbonyl-CoA; Cyclohexa-1,4-diene-1-carbonyl-CoA; Cyclohex-1-ene-1-carbonyl-CoA; 2-Hydroxycyclohexane-1-carbonyl-CoA; 2-Oxocyclohexane-1-carbonyl-CoA; 6-Oxocyclohex-1-ene-1-carbonyl-CoA; Cyclohexane-1-carboxylate; Cyclohexane-1-carbonyl-CoA; 5-Carboxy-2-pentenoyl-CoA; (S)-5-Oxo-2,5-dihydrofuran-2-acetate; 3,4-Didehydroadipyl-CoA; 3,4-Didehydroadipyl-CoA semialdehyde; 2,3-Epoxy-2,3-dihydrobenzoyl-CoA; 2,6-Dihydroxybenzoate; cis-4-Hydroxycyclohexane-1-carboxylate; 4-Oxocyclohex-2-ene-1-carboxylate; 4-Oxocyclohex-2,5-dienecarboxylate

Name of this pathway: Benzoate degradation - Diaphorobacter ruginosibacter
KEGG pathway drg00362
Class: Metabolism > Xenobiotics biodegradation and metabolism

Modules complete in this genome
  Benzene degradation, benzene => catechol (M00548)
  Catechol ortho-cleavage, catechol => 3-oxoadipate (M00568)
  Catechol meta-cleavage, catechol => acetyl-CoA / 4-methylcatechol => propanoyl-CoA (M00569)

Related pathways
  Glycolysis / Gluconeogenesis; Citrate cycle (TCA cycle); Tyrosine metabolism; Phenylalanine metabolism; Chlorocyclohexane and chlorobenzene degradation; Aminobenzoate degradation; Folate biosynthesis
